CTP biosynthesis via de novo pathway in Psychrobacillus vulpis

Class: Pyrimidine metabolism. Proteins placed by automatic annotation (unreviewed entries).

Sub-pathway: UDP from UMP (UMPK route)
Step 1 of 1: UMP kinase (EC 2.7.4.22). Genes: pyrH (FG384_04975, A0A544TU60)
  UMP + ATP = UDP + ADP [RHEA:24400]

Sub-pathway: CTP from UDP
Step 2 of 2: CTP synthase (glutamine hydrolyzing) (EC 6.3.4.2). Genes: pyrG (FG384_02770, A0A544TUP9)
  UTP + L-glutamine + ATP + H2O = CTP + L-glutamate + ADP + phosphate + 2 H(+) [RHEA:26426]
  L-glutamine + H2O = L-glutamate + NH4(+) [RHEA:15889]
  UTP + NH4(+) + ATP = CTP + ADP + phosphate + 2 H(+) [RHEA:16597]
